Adenosylcobalamin biosynthesis in Propioniciclava tarda

Class: Cofactor biosynthesis. Proteins placed by automatic annotation (unreviewed entries).

Sub-pathway: adenosylcobalamin from cob(II)yrinate a,c-diamide
Step 2 of 7: corrinoid adenosyltransferase (EC 2.5.1.17). Genes: ET996_06370 (A0A4Q9KKW9)
  2 cob(II)alamin + reduced [electron-transfer flavoprotein] + 2 ATP = 2 adenosylcob(III)alamin + 2 triphosphate + oxidized [electron-transfer flavoprotein] + 3 H(+) [RHEA:28671]
  2 cob(II)yrinate a,c diamide + reduced [electron-transfer flavoprotein] + 2 ATP = 2 adenosylcob(III)yrinate a,c-diamide + 2 triphosphate + oxidized [electron-transfer flavoprotein] + 3 H(+) [RHEA:11528]
